MapMan bin: Vesicle trafficking > post-Golgi trafficking > clathrin coated vesicle (CCV) machinery > TPLATE cargo co-adaptor complex
Species: Sorghum bicolor
Database: MapMan bin assignment (PLAZA 5.0)
Identifier: 22.3.1.7
Parent bin: Vesicle trafficking > post-Golgi trafficking > clathrin coated vesicle (CCV) machinery
Child terms with annotated genes: Vesicle trafficking > post-Golgi trafficking > clathrin coated vesicle (CCV) machinery > TPLATE cargo co-adaptor complex > component TPLATE (1); Vesicle trafficking > post-Golgi trafficking > clathrin coated vesicle (CCV) machinery > TPLATE cargo co-adaptor complex > component TML (1); Vesicle trafficking > post-Golgi trafficking > clathrin coated vesicle (CCV) machinery > TPLATE cargo co-adaptor complex > component LOLITA (1); Vesicle trafficking > post-Golgi trafficking > clathrin coated vesicle (CCV) machinery > TPLATE cargo co-adaptor complex > component TWD40 (2); Vesicle trafficking > post-Golgi trafficking > clathrin coated vesicle (CCV) machinery > TPLATE cargo co-adaptor complex > component TASH3 (1); Vesicle trafficking > post-Golgi trafficking > clathrin coated vesicle (CCV) machinery > TPLATE cargo co-adaptor complex > component CAP1/ECA4 (1); Vesicle trafficking > post-Golgi trafficking > clathrin coated vesicle (CCV) machinery > TPLATE cargo co-adaptor complex > component EH (2)

Vesicle trafficking > post-Golgi trafficking > clathrin coated vesicle (CCV) machinery > TPLATE cargo co-adaptor complex > component TPLATE (1):
- LOC8079716 (protein TPLATE)

Vesicle trafficking > post-Golgi trafficking > clathrin coated vesicle (CCV) machinery > TPLATE cargo co-adaptor complex > component TML (1):
- LOC8057881 (uncharacterized LOC8057881)

Vesicle trafficking > post-Golgi trafficking > clathrin coated vesicle (CCV) machinery > TPLATE cargo co-adaptor complex > component LOLITA (1):
LOC8059257

Vesicle trafficking > post-Golgi trafficking > clathrin coated vesicle (CCV) machinery > TPLATE cargo co-adaptor complex > component TWD40 (2):
- LOC8058256 (uncharacterized LOC8058256)
- LOC8064510 (uncharacterized LOC8064510)

Vesicle trafficking > post-Golgi trafficking > clathrin coated vesicle (CCV) machinery > TPLATE cargo co-adaptor complex > component TASH3 (1):
- LOC8081533 (uncharacterized LOC8081533)

Vesicle trafficking > post-Golgi trafficking > clathrin coated vesicle (CCV) machinery > TPLATE cargo co-adaptor complex > component CAP1/ECA4 (1):
LOC8081504

Vesicle trafficking > post-Golgi trafficking > clathrin coated vesicle (CCV) machinery > TPLATE cargo co-adaptor complex > component EH (2):
LOC8066384 LOC8085684
